Organism: Malaciobacter molluscorum LMG 25693. Proteins placed by automatic annotation (unreviewed entries).

Sub-pathway: FAD from FMN
Step 1 of 1: FAD synthase (EC 2.7.7.2); riboflavin kinase (EC 2.7.1.26). Genes: CPU12_13320 (A0A2G1DEI1)
  FMN + ATP + H(+) = FAD + diphosphate [RHEA:17237]
  riboflavin + ATP = FMN + ADP + H(+) [RHEA:14357]

Pathway: FAD biosynthesis (cofactor biosynthesis) in Malaciobacter molluscorum LMG 25693.
